Carbon fixation in photosynthetic organisms - Candidatus Methanoliparum sp. LAM-1
KEGG pathway melu00710
Organism: Candidatus Methanoliparum sp. LAM-1 (Prokaryotes > Archaea > Methanobacteriota > Methanoliparum)
Genes are placed on KEGG's reference pathway by orthology. The organism may not use every step.
Class: Metabolism > Energy metabolism

## Reactions
- 3-Phospho-D-glycerate => 3-Phospho-D-glyceroyl phosphate. ATP + 3-Phospho-D-glycerate <=> ADP + 3-Phospho-D-glyceroyl phosphate (R01512, EC 2.7.2.3). Catalysed by phosphoglycerate kinase: MTLP_12060.
- 3-Phospho-D-glyceroyl phosphate => D-Glyceraldehyde 3-phosphate. D-Glyceraldehyde 3-phosphate + Orthophosphate + NAD+ <=> 3-Phospho-D-glyceroyl phosphate + NADH + H+ (R01061, EC 1.2.1.59). Catalysed by glyceraldehyde-3-phosphate dehydrogenase (NAD(P)+) (phosphorylating): MTLP_05710.
- 3-Phospho-D-glyceroyl phosphate => D-Glyceraldehyde 3-phosphate. D-Glyceraldehyde 3-phosphate + Orthophosphate + NADP+ <=> 3-Phospho-D-glyceroyl phosphate + NADPH + H+ (R01063, EC 1.2.1.59). Catalysed by glyceraldehyde-3-phosphate dehydrogenase (NAD(P)+) (phosphorylating): MTLP_05710.
- D-Glyceraldehyde 3-phosphate <=> Glycerone phosphate (R01015, EC 5.3.1.1). Catalysed by triosephosphate isomerase (TIM): MTLP_04020.
- D-Ribose 5-phosphate <=> D-Ribulose 5-phosphate (R01056, EC 5.3.1.6). Catalysed by ribose 5-phosphate isomerase B: MTLP_05720.
- Oxaloacetate => Phosphoenolpyruvate. ATP + Oxaloacetate <=> ADP + Phosphoenolpyruvate + CO2 (R00341, EC 4.1.1.49). Catalysed by phosphoenolpyruvate carboxykinase (ATP): MTLP_03990.
